Phenylalanine, tyrosine and tryptophan biosynthesis - Rhizobium binae
KEGG pathway rbq00400
Organism: Rhizobium binae (Prokaryotes > Bacteria > Alphaproteobacteria > Rhizobium)
The steps and any description are KEGG's general ones. This genome's genes are matched to them by orthology.
Class: Metabolism > Amino acid metabolism

Shikimate pathway, phosphoenolpyruvate + erythrose-4P => chorismate (module M00022, complete in this genome)
1. Phosphoenolpyruvate + D-Erythrose 4-phosphate => 2-Dehydro-3-deoxy-D-arabino-heptonate 7-phosphate. Phosphoenolpyruvate + D-Erythrose 4-phosphate + H2O <=> 2-Dehydro-3-deoxy-D-arabino-heptonate 7-phosphate + Orthophosphate (R01826, EC 2.5.1.54). Catalysed by 3-deoxy-7-phosphoheptulonate synthase: J2J99_12310, J2J99_12345.
2. 2-Dehydro-3-deoxy-D-arabino-heptonate 7-phosphate => 3-Dehydroquinate. 2-Dehydro-3-deoxy-D-arabino-heptonate 7-phosphate <=> 3-Dehydroquinate + Orthophosphate (R03083, EC 4.2.3.4). Catalysed by 3-dehydroquinate synthase: J2J99_20270.
3. 3-Dehydroquinate <=> 3-Dehydroshikimate. 3-Dehydroquinate <=> 3-Dehydroshikimate + H2O (R03084, EC 4.2.1.10). Catalysed by 3-dehydroquinate dehydratase II: aroQ (J2J99_09700), aroQ (J2J99_09975).
4. 3-Dehydroshikimate <=> Shikimate. Shikimate + NADP+ <=> 3-Dehydroshikimate + NADPH + H+ (R02413, EC 1.1.1.25). Catalysed by shikimate dehydrogenase: J2J99_00020.
5. Shikimate => Shikimate 3-phosphate. ATP + Shikimate <=> ADP + Shikimate 3-phosphate (R02412, EC 2.7.1.71). Catalysed by shikimate kinase: J2J99_20275.
6. Shikimate 3-phosphate <=> 5-O-(1-Carboxyvinyl)-3-phosphoshikimate. Phosphoenolpyruvate + Shikimate 3-phosphate <=> Orthophosphate + 5-O-(1-Carboxyvinyl)-3-phosphoshikimate (R03460, EC 2.5.1.19). Catalysed by 3-phosphoshikimate 1-carboxyvinyltransferase: J2J99_04685.
7. 5-O-(1-Carboxyvinyl)-3-phosphoshikimate => Chorismate. 5-O-(1-Carboxyvinyl)-3-phosphoshikimate <=> Chorismate + Orthophosphate (R01714, EC 4.2.3.5). Catalysed by chorismate synthase: aroC (J2J99_04925).

Tryptophan biosynthesis, chorismate => tryptophan (module M00023, complete in this genome)
1. Chorismate => Anthranilate. Chorismate + Ammonia <=> Anthranilate + Pyruvate + H2O (R00985, EC 4.1.3.27). Catalysed by anthranilate synthase: J2J99_16120. Alternatively: Chorismate + L-Glutamine <=> Anthranilate + Pyruvate + L-Glutamate (R00986, EC 4.1.3.27). Catalysed by anthranilate synthase: J2J99_16120.
2. Anthranilate <=> N-(5-Phospho-D-ribosyl)anthranilate. N-(5-Phospho-D-ribosyl)anthranilate + Diphosphate <=> Anthranilate + 5-Phospho-alpha-D-ribose 1-diphosphate (R01073, EC 2.4.2.18). Catalysed by anthranilate phosphoribosyltransferase: trpD (J2J99_11370).
3. N-(5-Phospho-D-ribosyl)anthranilate <=> 1-(2-Carboxyphenylamino)-1-deoxy-D-ribulose 5-phosphate (R03509, EC 5.3.1.24). Catalysed by phosphoribosylanthranilate isomerase: J2J99_00105.
4. 1-(2-Carboxyphenylamino)-1-deoxy-D-ribulose 5-phosphate <=> Indoleglycerol phosphate. 1-(2-Carboxyphenylamino)-1-deoxy-D-ribulose 5-phosphate <=> Indoleglycerol phosphate + CO2 + H2O (R03508, EC 4.1.1.48). Catalysed by indole-3-glycerol phosphate synthase: trpC (J2J99_11375).
5. Indoleglycerol phosphate <=> L-Tryptophan. L-Serine + Indoleglycerol phosphate <=> L-Tryptophan + D-Glyceraldehyde 3-phosphate + H2O (R02722, EC 4.2.1.20). Catalysed by tryptophan synthase alpha chain: trpA (J2J99_00115); tryptophan synthase beta chain: trpB (J2J99_00110).

Phenylalanine biosynthesis, chorismate => phenylpyruvate => phenylalanine (module M00024, complete in this genome)
1. Chorismate <=> Prephenate (R01715, EC 5.4.99.5). Catalysed by chorismate mutase: J2J99_21085.
2. Prephenate => Phenylpyruvate. Prephenate <=> Phenylpyruvate + H2O + CO2 (R01373, EC 4.2.1.51). Catalysed by prephenate dehydratase: J2J99_00845.
3. Phenylpyruvate <=> L-Phenylalanine. L-Phenylalanine + 2-Oxoglutarate <=> Phenylpyruvate + L-Glutamate (R00694, EC 2.6.1.1, 2.6.1.57, 2.6.1.9). Catalysed by aspartate aminotransferase: J2J99_15725, J2J99_26715, J2J99_30040; histidinol-phosphate aminotransferase: J2J99_07045, J2J99_20195, J2J99_21375; aromatic-amino-acid transaminase: J2J99_24155.

Tyrosine biosynthesis, chorismate => arogenate => tyrosine (module M00040, complete in this genome)
1. Chorismate <=> Prephenate. Reaction R01715 (J2J99_21085), as in step 1 of module M00024.
2. Prephenate => L-Arogenate. Oxaloacetate + L-Arogenate <=> L-Aspartate + Prephenate (R01731, EC 2.6.1.57). Catalysed by aromatic-amino-acid transaminase: J2J99_24155.
3. L-Arogenate => L-Tyrosine. L-Arogenate + NAD+ <=> L-Tyrosine + CO2 + NADH + H+ (R00732, EC 1.3.1.43). Catalysed by cyclohexadieny/prephenate dehydrogenase: J2J99_20190.

Tyrosine biosynthesis, chorismate => HPP => tyrosine (module M00025, partly present)
1. Chorismate <=> Prephenate. Reaction R01715 (J2J99_21085), as in step 1 of module M00024.
2. Prephenate <=> 3-(4-Hydroxyphenyl)pyruvate. Prephenate + NAD+ <=> 3-(4-Hydroxyphenyl)pyruvate + CO2 + NADH + H+ (R01728, EC 1.3.1.12). Catalysed by cyclohexadieny/prephenate dehydrogenase: J2J99_20190.
3. 3-(4-Hydroxyphenyl)pyruvate <=> L-Tyrosine. L-Tyrosine + 2-Oxoglutarate <=> 3-(4-Hydroxyphenyl)pyruvate + L-Glutamate (R00734, EC 2.6.1.1, 2.6.1.57, 2.6.1.9). Catalysed by aspartate aminotransferase: J2J99_15725, J2J99_26715, J2J99_30040; histidinol-phosphate aminotransferase: J2J99_07045, J2J99_20195, J2J99_21375; aromatic-amino-acid transaminase: J2J99_24155.

Further reactions
L-Arogenate => L-Phenylalanine. L-Arogenate <=> L-Phenylalanine + H2O + CO2 (R00691, EC 4.2.1.51). Catalysed by prephenate dehydratase: J2J99_00845.
3-Dehydroshikimate => 3,4-Dihydroxybenzoate. 3-Dehydroshikimate <=> 3,4-Dihydroxybenzoate + H2O (R01627, EC 4.2.1.118). Catalysed by 3-dehydroshikimate dehydratase: J2J99_26875.
Shikimate <=> 3-Dehydroshikimate. Shikimate + NAD+ <=> 3-Dehydroshikimate + NADH + H+ (R06847, EC 1.1.1.24). Catalysed by quinate/shikimate dehydrogenase (NAD+): J2J99_09965, J2J99_26870.
Indoleglycerol phosphate <=> Indole. Indoleglycerol phosphate <=> Indole + D-Glyceraldehyde 3-phosphate (R02340, EC 4.2.1.20). Catalysed by tryptophan synthase alpha chain: trpA; tryptophan synthase beta chain: trpB.
Indole => L-Tryptophan. L-Serine + Indole <=> L-Tryptophan + H2O (R00674, EC 4.2.1.20). Catalysed by tryptophan synthase alpha chain: trpA; tryptophan synthase beta chain: trpB.
L-Phenylalanine => L-Tyrosine. Tetrahydrobiopterin + L-Phenylalanine + Oxygen <=> Dihydrobiopterin + L-Tyrosine + H2O (R01795, EC 1.14.16.1). Catalysed by phenylalanine-4-hydroxylase: J2J99_08960.
Quinate <=> 3-Dehydroquinate. Quinate + NAD+ <=> 3-Dehydroquinate + NADH + H+ (R01872, EC 1.1.1.24). Catalysed by quinate/shikimate dehydrogenase (NAD+): J2J99_09965, J2J99_26870.

Modules complete in this genome
Shikimate pathway, phosphoenolpyruvate + erythrose-4P => chorismate (M00022)
Tryptophan biosynthesis, chorismate => tryptophan (M00023)
Phenylalanine biosynthesis, chorismate => phenylpyruvate => phenylalanine (M00024)
Tyrosine biosynthesis, chorismate => arogenate => tyrosine (M00040)
